Organism: Rattus norvegicus (translated from human by orthology)
Evidence: text mining, prediction, high-throughput screens or automatic expansion of pathway diagrams; not curated as such by hand

Text-mined or predicted regulation:
A6HQI1 acts on [this gene product] [REACH, Sparser; PMID 21297993]
Camk1 (Calcium/calmodulin-dependent protein kinase type 1) acts on [this gene product] [REACH; PMID 19696021]
Capn2 (Calpain-2 catalytic subunit) acts on [this gene product] [REACH; PMID 34381117]
Prkcb (Protein kinase C beta type) acts on [this gene product] [NetworKIN; PMID 17570479]
Rhoa (Transforming protein RhoA) acts on [this gene product] [REACH; PMID 12919678]
Transcription factors without a cited paper, each regulates transcription of [this gene product]: A0A8I5ZMQ8, Egr1, Esr1, Fos, Foxa1, Foxp1, Prdm14, Tfap2c [PAZAR, DoRothEA confidence D]; A6I0N3, Foxp2, Myod1, Pax5, Rara, Srebf2 [ReMap, DoRothEA confidence D]; A6KC47 [ARACNe-GTEx, PAZAR, DoRothEA confidence D]; Ep300, Sp1, Tbp [ENCODE-distal]

Target: A6J0H7
Identifier: A6J0H7